A KEGG organism pathway
Organism: Altererythrobacter sp. B11 (Prokaryotes > Bacteria > Alphaproteobacteria > Altererythrobacter)
Projected from a reference pathway through KEGG orthologs, so not all of it need apply to this organism.

## Reaction sequence 1
Step 1: L-Aspartate => Iminoaspartate. L-Aspartate + Oxygen <=> Iminoaspartate + Hydrogen peroxide (R00481, EC 1.4.3.16). Catalysed by L-aspartate oxidase: AEB_P0199.
Step 2: Iminoaspartate => Quinolinate. Quinolinate + 2 H2O + Orthophosphate <=> Iminoaspartate + Glycerone phosphate (R04292, EC 2.5.1.72). Catalysed by quinolinate synthase: AEB_P1235.
Step 3: Quinolinate => Nicotinate D-ribonucleotide. Nicotinate D-ribonucleotide + Diphosphate + CO2 <=> Quinolinate + 5-Phospho-alpha-D-ribose 1-diphosphate (R03348, EC 2.4.2.19). Catalysed by nicotinate-nucleotide pyrophosphorylase (carboxylating): AEB_P0647.
Step 4: Nicotinate D-ribonucleotide <=> Deamino-NAD+. ATP + Nicotinate D-ribonucleotide <=> Diphosphate + Deamino-NAD+ (R03005, EC 2.7.7.18). Catalysed by nicotinate-nucleotide adenylyltransferase: AEB_P0547.
Step 5: Deamino-NAD+ => NAD+. ATP + Deamino-NAD+ + L-Glutamine + H2O <=> AMP + Diphosphate + NAD+ + L-Glutamate (R00257, EC 6.3.5.1). Catalysed by NAD+ synthase (glutamine-hydrolysing): AEB_P1693.

## Further reactions
Succinate semialdehyde => Succinate. Succinate semialdehyde + NAD+ + H2O <=> Succinate + NADH + H+ (R00713, EC 1.2.1.16). Catalysed by succinate-semialdehyde dehydrogenase / glutarate-semialdehyde dehydrogenase: AEB_P0978, AEB_P2450, AEB_P3125.
Succinate semialdehyde => Succinate. Succinate semialdehyde + NADP+ + H2O <=> Succinate + NADPH + H+ (R00714, EC 1.2.1.16, 1.2.1.79). Catalysed by succinate-semialdehyde dehydrogenase / glutarate-semialdehyde dehydrogenase: AEB_P0978, AEB_P2450, AEB_P3125.
Nicotinate D-ribonucleotide => Nicotinate D-ribonucleoside. Nicotinate D-ribonucleotide + H2O <=> Nicotinate D-ribonucleoside + Orthophosphate (R03346, EC 3.1.3.5). Catalysed by 5'-nucleotidase: AEB_P1959; 5'-nucleotidase: AEB_P0970; 5'/3'-nucleotidase: AEB_P1261.
Deamino-NAD+ => Nicotinate D-ribonucleotide. Deamino-NAD+ + H2O <=> AMP + Nicotinate D-ribonucleotide (R03004, EC 3.6.1.22, 3.6.1.9). Catalysed by NAD+ diphosphatase: AEB_P1449; nucleoside triphosphate diphosphatase: AEB_P2269.
NAD+ => Nicotinamide D-ribonucleotide. NAD+ + H2O <=> AMP + Nicotinamide D-ribonucleotide (R00103, EC 3.6.1.22, 3.6.1.9). Catalysed by NAD+ diphosphatase: AEB_P1449; nucleoside triphosphate diphosphatase: AEB_P2269.
Nicotinamide D-ribonucleotide <=> NAD+. ATP + Nicotinamide D-ribonucleotide <=> Diphosphate + NAD+ (R00137, EC 2.7.7.18). Catalysed by nicotinate-nucleotide adenylyltransferase: AEB_P0547.
NAD+ => NADP+. ATP + NAD+ <=> ADP + NADP+ (R00104, EC 2.7.1.23). Catalysed by NAD+ kinase: AEB_P2075.
NAD+ => Nicotinamide. NAD+ + Histone N6-acetyl-L-lysine + H2O <=> Nicotinamide + Histone-L-lysine + O-Acetyl-ADP-ribose + H+ (R10633, EC 2.3.1.286). Catalysed by NAD-dependent protein deacetylase/lipoamidase: AEB_P0004.
NAD+ => Nicotinamide. NAD+ + Protein N6-acetyl-L-lysine + H2O <=> Nicotinamide + Protein lysine + O-Acetyl-ADP-ribose + H+ (R10634, EC 2.3.1.286). Catalysed by NAD-dependent protein deacetylase/lipoamidase: AEB_P0004.
NAD+ <=> NADP+. NADPH + NAD+ + H+ <=> NADP+ + NADH + H+ (R13176, EC 7.1.1.1). Catalysed by proton-translocating NAD(P)+ transhydrogenase subunit alpha: AEB_P2858, AEB_P2859; proton-translocating NAD(P)+ transhydrogenase subunit beta: AEB_P2857.
Nicotinamide D-ribonucleotide => Nicotinate D-ribonucleotide. Nicotinamide D-ribonucleotide + H2O <=> Nicotinate D-ribonucleotide + Ammonia (R02322, EC 3.5.1.42). Catalysed by nicotinamide-nucleotide amidase: AEB_P2279.
Nicotinamide D-ribonucleotide => Nicotinamide-beta-riboside. Nicotinamide D-ribonucleotide + H2O <=> Nicotinamide-beta-riboside + Orthophosphate (R02323, EC 3.1.3.5). Catalysed by 5'-nucleotidase: AEB_P1959; 5'-nucleotidase: AEB_P0970; 5'/3'-nucleotidase: AEB_P1261.

Name of this pathway: Nicotinate and nicotinamide metabolism - Altererythrobacter sp. B11
KEGG pathway alb00760
Class: Metabolism > Metabolism of cofactors and vitamins

## Modules complete in this genome
NAD biosynthesis, aspartate => quinolinate => NAD (M00115)
